D-glycero-D-manno-heptose 7-phosphate biosynthesis in Thermodesulfatator autotrophicus

Class: Carbohydrate biosynthesis. Proteins placed by automatic annotation (unreviewed entries).

Sub-pathway: D-glycero-alpha-D-manno-heptose 7-phosphate and D-glycero-beta-D-manno-heptose 7-phosphate from sedoheptulose 7-phosphate
Step 1 of 1: D-sedoheptulose-7-phosphate isomerase (EC 5.3.1.28). Genes: gmhA (TH606_09065, A0A177E515), gmhA (TH606_06445, A0A177E6D5)
  2 D-sedoheptulose 7-phosphate = D-glycero-alpha-D-manno-heptose 7-phosphate + D-glycero-beta-D-manno-heptose 7-phosphate [RHEA:27489]
